Glycine biosynthesis in Cecembia calidifontis

Class: Amino-acid biosynthesis. Proteins placed by automatic annotation (unreviewed entries).

Sub-pathway: glycine from L-serine
Step 1 of 1: glycine hydroxymethyltransferase (EC 2.1.2.1). Genes: glyA (BC751_1407, A0A4Q7P7P8)
  (6R)-5,10-methylene-5,6,7,8-tetrahydrofolate + glycine + H2O = (6S)-5,6,7,8-tetrahydrofolate + L-serine [RHEA:15481]
